A KEGG organism pathway
Organism: Talpa occidentalis (Iberian mole) (Eukaryotes > Animals > Mammals > Eulipotyphla)
Projected from a reference pathway through KEGG orthologs, so not all of it need apply to this organism.

## Interactions and regulation (reference wiring, genes placed by orthology)
Key: -> activation, -| inhibition, => induced expression, =| repressed expression, --- binding, -+- dissociation, ..> indirect effect, -/- lost interaction, ... state change.
FABP2 --- Fatty acid
FABP1 --- Fatty acid

## Genes
ACAT1 (119240888): acetyl-CoA acetyltransferase, mitochondrial [K00626; EC 2.3.1.9]
ACAT2 (119253028): acetyl-CoA acetyltransferase, cytosolic isoform X1 [K00626; EC 2.3.1.9]
PLA2G12B (119233903): group XIIB secretory phospholipase A2-like protein [K01047; EC 3.1.1.4]
PLA2G2A (119236002): phospholipase A2, membrane associated [K01047; EC 3.1.1.4]
PLA2G2E (119236060): group IIE secretory phospholipase A2 [K01047; EC 3.1.1.4]
119236064: group IIF secretory phospholipase A2-like [K01047; EC 3.1.1.4]
PLA2G5 (119236263): phospholipase A2 group V [K01047; EC 3.1.1.4]
119236606: phospholipase A2, membrane associated-like [K01047; EC 3.1.1.4]
PLA2G2D (119237126): group IID secretory phospholipase A2 [K01047; EC 3.1.1.4]
PLA2G12A (119243631): group XIIA secretory phospholipase A2 [K01047; EC 3.1.1.4]
PLA2G3 (119245298): group 3 secretory phospholipase A2 isoform X1 [K01047; EC 3.1.1.4]
PLA2G1B (119245306): phospholipase A2 [K01047; EC 3.1.1.4]
PLPP3 (119235983): phospholipid phosphatase 3 [K01080; EC 3.1.3.4, 3.1.3.113, 3.1.3.114, 3.1.3.115]
PLPP2 (119240459): phospholipid phosphatase 2 isoform X1 [K01080; EC 3.1.3.4, 3.1.3.113, 3.1.3.114, 3.1.3.115]
119253210: LOW QUALITY PROTEIN: phospholipid phosphatase 1-like [K01080; EC 3.1.3.4, 3.1.3.113, 3.1.3.114, 3.1.3.115]
PLPP1 (119260441): phospholipid phosphatase 1 isoform X1 [K01080; EC 3.1.3.4, 3.1.3.113, 3.1.3.114, 3.1.3.115]
ABCA1 (119232987): phospholipid-transporting ATPase ABCA1 isoform X2 [K05641]
ABCG5 (119259964): ATP-binding cassette sub-family G member 5 [K05683]
ABCG8 (119259963): ATP-binding cassette sub-family G member 8 [K05684]
CD36 (119244841): platelet glycoprotein 4 [K06259]
SLC27A4 (119231436): long-chain fatty acid transport protein 4 [K08745; EC 6.2.1.-]
SLC27A1 (119241101): long-chain fatty acid transport protein 1 isoform X1 [K08745; EC 6.2.1.-]
FABP1 (119259892): fatty acid-binding protein 1, liver [K08750]
FABP2 (119243597): fatty acid-binding protein 2, intestinal [K08751]
APOA1 (119239881): apolipoprotein A-I [K08757]
APOA4 (119242076): apolipoprotein A-IV [K08760]
DGAT1 (119231737): diacylglycerol O-acyltransferase 1 isoform X1 [K11155; EC 2.3.1.20, 2.3.1.75, 2.3.1.76]
DGAT2 (119255640): diacylglycerol O-acyltransferase 2 isoform X1 [K11160; EC 2.3.1.20, 2.3.1.75]
CEL (119231261): bile salt-activated lipase [K12298; EC 3.1.1.3, 3.1.1.13]
AGPAT2 (119232451): LOW QUALITY PROTEIN: 1-acyl-sn-glycerol-3-phosphate acyltransferase beta [K13509; EC 2.3.1.51]
AGPAT1 (119252242): 1-acyl-sn-glycerol-3-phosphate acyltransferase alpha [K13509; EC 2.3.1.51]
SCARB1 (119245067): scavenger receptor class B, member 1 [K13885]
119233749: pancreatic triacylglycerol lipase [K14073; EC 3.1.1.3]
119234164: inactive pancreatic lipase-related protein 1 [K14074; EC 3.1.1.3]
119233517: pancreatic lipase-related protein 2-like [K14075; EC 3.1.1.3]
GOT2 (119249242): aspartate aminotransferase, mitochondrial [K14455; EC 2.6.1.1]
MOGAT3 (119240152): 2-acylglycerol O-acyltransferase 3 [K14456; EC 2.3.1.20, 2.3.1.22]
MOGAT2 (119254701): 2-acylglycerol O-acyltransferase 2 [K14457; EC 2.3.1.22]
CLPS (119253295): colipase [K14460]
NPC1L1 (119237615): NPC1-like intracellular cholesterol transporter 1 [K14461]
APOB (119259516): apolipoprotein B [K14462]
MTTP (119243693): microsomal triglyceride transfer protein large subunit [K14463]

This pathway is Fat digestion and absorption - Talpa occidentalis (Iberian mole).
KEGG pathway tod04975
Class: Organismal Systems > Digestive system

Fat is an important energy source from food. More than 95% of dietary fat is long-chain triacylglycerols (TAG), the remaining being phospholipids (4.5%) and sterols. In the small intestine lumen, dietary TAG is hydrolyzed to fatty acids (FA) and monoacylglycerols (MAG) by pancreatic lipase. These products are then emulsified with the help of phospholipids (PL) and bile acids (BA) present in bile to form micelles. Free FAs and MAGs are taken up by the enterocyte where they are rapidly resynthesized in endoplasmic reticulum (ER) to form TAG. PLs from the diet as well as bile - mainly LPA - too are absorbed by the enterocyte and are acylated to form phosphatidic acid (PA), which is also converted into TAG. Absorbed cholesterol (CL) is acylated to cholesterol esters (CE). Within the ER, TAG joins CE and apolipoprotein B (ApoB) to form chylomicrons that enter circulation through the lymph.
